Organism: Peribacillus simplex. Proteins placed by automatic annotation (unreviewed entries).

Sub-pathway: allantoate from (S)-allantoin
Step 1 of 1: allantoinase (EC 3.5.2.5). Genes: allB (AS888_23945, A0A109MVN1)
  (S)-allantoin + H2O = allantoate + H(+) [RHEA:17029]

Pathway: (S)-allantoin degradation (nitrogen metabolism) in Peribacillus simplex.
